L1_c (haecon-GEM): genome-scale metabolic model of Haemonchus contortus

The model has 882 reactions, 886 metabolites and 353 genes. Metabolites by compartment: cytosol 404, mitochondria 259, extracellular 114, endoplasmic reticulum 51, peroxisome 41, nucleus 15, lysosome 1, inner mitochondria 1.

Subsystems (reactions, genes):
- Extracellular transport: 114, 29
- Exchange/demand reactions: 104, 0
- Carnitine shuttle (mitochondrial): 66, 5
- Mitochondrial transport: 57, 13
- Carnitine shuttle (cytosolic): 43, 1
- Beta oxidation of even-chain fatty acids (mitochondrial): 40, 9
- Retinol metabolism: 38, 22
- Fatty acid oxidation: 35, 14
- Peroxisomal transport: 30, 1
- Beta oxidation of unsaturated fatty acids (n-9) (mitochondrial): 21, 11
- Aminoacyl-tRNA biosynthesis: 20, 20
- Glycerophospholipid metabolism: 20, 20
- Endoplasmic reticular transport: 18, 0
- Beta oxidation of unsaturated fatty acids (n-7) (mitochondrial): 17, 11
- Vitamin E metabolism: 15, 19
- Vitamin D metabolism: 14, 5
- Tricarboxylic acid cycle and glyoxylate/dicarboxylate metabolism: 13, 13
- Nuclear transport: 13, 23
- Nucleotide metabolism: 12, 50
- Fatty acid biosynthesis (even-chain): 12, 4
- Beta oxidation of di-unsaturated fatty acids (n-6) (mitochondrial): 12, 10
- Purine metabolism: 11, 17
- Pyrimidine metabolism: 11, 12
- Fatty acid biosynthesis: 11, 7
- Beta oxidation of odd-chain fatty acids (mitochondrial): 10, 9
- Carnitine shuttle (endoplasmic reticular): 9, 3
- Oxidative phosphorylation: 7, 38
- Omega-6 fatty acid metabolism: 7, 11
- Sphingolipid metabolism: 7, 7
- Artificial reactions: 6, 0
- Glycerolipid metabolism: 5, 7
- Ether lipid metabolism: 5, 5
- Nicotinate and nicotinamide metabolism: 5, 2
- Miscellaneous: 5, 8
- Glycolysis / Gluconeogenesis: 4, 8
- Pentose phosphate pathway: 4, 4
- Carnitine shuttle (peroxisomal): 4, 1
- Acylglycerides metabolism: 4, 8
- Alanine, aspartate and glutamate metabolism: 3, 3
- ROS detoxification: 3, 3
- Vitamin B12 metabolism: 3, 2
- Steroid metabolism: 3, 1
- Pyruvate metabolism: 2, 2
- Arginine and proline metabolism: 2, 2
- Glycine, serine and threonine metabolism: 2, 3
- Tryptophan metabolism: 2, 2
- Valine, leucine, and isoleucine metabolism: 2, 2
- Cysteine and methionine metabolism: 2, 0
- C5-branched dibasic acid metabolism: 2, 4
- Fatty acid desaturation (even-chain): 2, 4
- Lipoic acid metabolism: 2, 2
- Acyl-CoA hydrolysis: 2, 1
- Folate metabolism: 2, 1
- Ascorbate and aldarate metabolism: 2, 3
- Pool reactions: 2, 2
- Reactions with no subsystem: 2, 0
- Protein assembly: 1, 0
- Fatty acid elongation (even-chain): 1, 1
- Fatty acid desaturation (odd-chain): 1, 2
- Omega-3 fatty acid metabolism: 1, 0
- Bile acid biosynthesis: 1, 1
- Porphyrin metabolism: 1, 1
- Thiamine metabolism: 1, 2
- Intracellular transport: 1, 0
- Vitamin A metabolism: 1, 0
- Histidine metabolism: 1, 0
- Lysine metabolism: 1, 0
- Heme degradation: 1, 0
- Fructose and mannose metabolism: 1, 0

Biomass reaction Generic Human Biomass Reaction: 0.505626 alanine [cytosol] + 0.35926 arginine [cytosol] + 0.279425 asparagine [cytosol] + 0.352607 aspartate [cytosol] + 20.7045 ATP [cytosol] + 0.020401 cholesterol [cytosol] + 0.011658 CL pool [cytosol] + 0.039036 CTP [cytosol] + 0.046571 cysteine [cytosol] + 0.013183 dATP [nucleus] + 0.009442 dCTP [nucleus] + 0.009898 dGTP [nucleus] + 0.013091 dTTP [nucleus] + 0.385872 glutamate [cytosol] + 0.325996 glutamine [cytosol] + 0.538891 glycine [cytosol] + 0.036117 GTP [cytosol] + 20.6508 H2O [cytosol] + 0.126406 histidine [cytosol] + 0.286078 isoleucine [cytosol] + 0.545544 leucine [cytosol] + 0.592114 lysine [cytosol] + 0.153018 methionine [cytosol] + 0.154463 PC-LD pool [cytosol] + 0.055374 PE-LD pool [cytosol] + 0.259466 phenylalanine [cytosol] + 0.023315 PI pool [cytosol] + 0.412484 proline [cytosol] + 0.005829 PS-LD pool [cytosol] + 0.392525 serine [cytosol] + 0.017486 SM pool [cytosol] + 0.31269 threonine [cytosol] + 0.013306 tryptophan [cytosol] + 0.159671 tyrosine [cytosol] + 0.053446 UTP [cytosol] + 0.352607 valine [cytosol] + 0.002914 PG-CL pool [cytosol] => 20.6508 ADP [cytosol] + 20.6508 H+ [cytosol] + 20.6508 Pi [cytosol] + biomass [cytosol]